AGORA2 Klebsiella michiganensis FDAARGOS 66: NAD metabolism
Organism: Klebsiella michiganensis FDAARGOS 66
19 reactions and 18 genes.
Reactions are grouped by the subsystem they have in other AGORA2 strains.

1. L-aspartate oxidase, EC 1.4.3.16
   L-aspartate + H2O + O2 → Hydrogen peroxide + Ammonium + Oxaloacetate  (cytoplasm)
   Genes: Klebsiella_michiganensis_FDAARGOS_66__.RAST.CDS.6402

2. L-aspartate oxidase, EC 1.4.3.16
   L-aspartate + Fumarate → H+ + Iminoaspartate + Succinate  (cytoplasm)

3. quinolinate synthase, EC 4.1.99.-
   Dihydroxyacetone phosphate + Iminoaspartate → 2 H2O + phosphate + quinolinate(2-)  (cytoplasm)
   Genes: Klebsiella_michiganensis_FDAARGOS_66__.RAST.CDS.3743

4. Nicotinate-Nucleotide Diphosphorylase (Carboxylating), EC 2.4.2.19
   2 H+ + 5-Phospho-alpha-D-ribose 1-diphosphate + quinolinate(2-) → CO2 + Nicotinate D-ribonucleotide + Diphosphate  (cytoplasm)
   Genes: Klebsiella_michiganensis_FDAARGOS_66__.RAST.CDS.2870

5. Nicotinate-Nucleotide Adenylyltransferase, EC 2.7.7.1, 2.7.7.18
   ATP + H+ + Nicotinate D-ribonucleotide → Deamino-NAD+ + Diphosphate  (cytoplasm)
   Genes: Klebsiella_michiganensis_FDAARGOS_66__.RAST.CDS.3644

6. NAD synthase (nh3), EC 6.3.1.5, 6.3.5.1
   ATP + Deamino-NAD+ + Ammonium → AMP + H+ + NAD+ + Diphosphate  (cytoplasm)
   Genes: Klebsiella_michiganensis_FDAARGOS_66__.RAST.CDS.4409

7. Nicotinate-nucleotide dimethylbenzimidazole phosphoribosyltransferase, EC 2.4.2.21
   5,6-Dimethylbenzimidazole + Nicotinate D-ribonucleotide → N1-(5-Phospho-alpha-D-ribosyl)-5,6-dimethylbenzimidazole + H+ + Nicotinate  (cytoplasm)
   Genes: Klebsiella_michiganensis_FDAARGOS_66__.RAST.CDS.818

8. NAPRTase, EC 2.4.2.11
   H+ + Nicotinate + 5-Phospho-alpha-D-ribose 1-diphosphate → Nicotinate D-ribonucleotide + Diphosphate  (cytoplasm)
   Genes: Klebsiella_michiganensis_FDAARGOS_66__.RAST.CDS.3998

9. Nicotinate D-Ribonucleotide Phosphohydrolase, EC 3.1.3.-, 3.1.3.5
   H2O + Nicotinate D-ribonucleotide → Nicotinate D-ribonucleoside + phosphate  (cytoplasm)
   Genes: Klebsiella_michiganensis_FDAARGOS_66__.RAST.CDS.3291

10. nucleotide phosphatase, EC 2.4.2.1
   H+ + Nicotinate + alpha-D-Ribose 1-phosphate ⇌ Nicotinate D-ribonucleoside + phosphate  (cytoplasm)
   Genes: Klebsiella_michiganensis_FDAARGOS_66__.RAST.CDS.2722 or Klebsiella_michiganensis_FDAARGOS_66__.RAST.CDS.4354

11. L-aspartate oxidase, EC 1.4.3.16
   L-aspartate + O2 → Hydrogen peroxide + H+ + Iminoaspartate  (cytoplasm)
   Genes: Klebsiella_michiganensis_FDAARGOS_66__.RAST.CDS.6402

12. NAD Kinase, EC 2.7.1.23
   ATP + NAD+ → ADP + H+ + NADP+  (cytoplasm)
   Genes: Klebsiella_michiganensis_FDAARGOS_66__.RAST.CDS.480

13. NAD kinase (dTTP), EC 2.7.1.23
   dTTP + NAD+ → dTDP + H+ + NADP+  (cytoplasm)
   Genes: Klebsiella_michiganensis_FDAARGOS_66__.RAST.CDS.480

14. NAD(P) transhydrogenase (B-specific), EC 1.6.1.1
   NAD+ + NADPH ⇌ NADH + NADP+  (cytoplasm)
   Genes: Klebsiella_michiganensis_FDAARGOS_66__.RAST.CDS.2071 or Klebsiella_michiganensis_FDAARGOS_66__.RAST.CDS.5274 or Klebsiella_michiganensis_FDAARGOS_66__.RAST.CDS.5273

15. nicotinamide-nucleotide adenylyltransferase, EC 2.7.7.1, 2.7.7.18
   ATP + H+ + NMN → NAD+ + Diphosphate  (cytoplasm)
   Genes: Klebsiella_michiganensis_FDAARGOS_66__.RAST.CDS.2727

16. NMN phosphatase, EC 3.1.3.2
   ADP + H+ + NMN → ATP + N-Ribosylnicotinamide  (cytoplasm)
   Genes: Klebsiella_michiganensis_FDAARGOS_66__.RAST.CDS.2727

17. Purine-Nucleoside Phosphorylase, EC 2.4.2.-, 2.4.2.1
   phosphate + N-Ribosylnicotinamide ⇌ H+ + Nicotinamide + alpha-D-Ribose 1-phosphate  (cytoplasm)
   Genes: Klebsiella_michiganensis_FDAARGOS_66__.RAST.CDS.4354 or Klebsiella_michiganensis_FDAARGOS_66__.RAST.CDS.2722 or Klebsiella_michiganensis_FDAARGOS_66__.RAST.CDS.2092

18. Nicotinamide Ribotide (NMN) Synthetase, EC 2.4.2.12
   H+ + Nicotinamide + 5-Phospho-alpha-D-ribose 1-diphosphate → NMN + Diphosphate  (cytoplasm)
   Genes: Klebsiella_michiganensis_FDAARGOS_66__.RAST.CDS.1464

19. nicotinamidase, EC 3.5.1.19
   H2O + Nicotinamide → Nicotinate + Ammonium  (cytoplasm)
   Genes: Klebsiella_michiganensis_FDAARGOS_66__.RAST.CDS.4381